pAo (panAsp-GEM): Riboflavin, FMN and FAD metabolism
Organism: Aspergillus oryzae
11 reactions and 12 genes.

reaction | equation | compartment | EC | gene rule | PMID
GTP cyclohydrolase II | GTP + 3 H2O -> 2,5-diamino-6-hydroxy-4-(5'-phosphoribosylamino)-pyrimidine + formate + diphosphate | cytoplasm | 3.5.4.25 | cluster_3762 or cluster_9171 | -
Diaminohydroxyphosphoribosylaminopyrimidine deaminase | 2,5-diamino-6-hydroxy-4-(5'-phosphoribosylamino)-pyrimidine + H2O -> 5-amino-6-(5-phosphoribosylamino)uracil + NH3 | cytoplasm | 3.5.4.26 | - | -
5-amino-6-(5-phosphoribosylamino)uracil reductase | 5-amino-6-(5-phosphoribosylamino)uracil + NADPH -> 5-amino-6-(5'-phosphoribitylamino)uracil + NADP(+) | cytoplasm | 1.1.1.193 | cluster_5298 | -
Pyrimidine phosphatase | 5-amino-6-(5'-phosphoribitylamino)uracil + H2O -> 5-amino-6-ribityluracil + phosphate | cytoplasm | 3.1.3.- | - | -
6,7-dimethyl-8-ribityllumazine synthase | 5-amino-6-ribityluracil + 2-hydroxy-3-oxobutyl phosphate -> 6,7-dimethyl-8-(1-D-ribityl)lumazine + 2 H2O + phosphate | cytoplasm | - | cluster_14509 | -
6,7-dimethyl-8-ribityllumazine synthase | 6,7-dimethyl-8-(1-D-ribityl)lumazine -> 5-amino-6-ribityluracil + riboflavin | cytoplasm | 2.5.1.9 | cluster_14509 or cluster_15472 | -
Riboflavin kinase | ATP + riboflavin -> ADP + FMN | cytoplasm | 2.7.1.26 | cluster_4645 | -
FMN adenylyltransferase | ATP + FMN -> FAD + diphosphate | cytoplasm | 2.7.7.2 | cluster_7547 | -
Acid phosphatase | FMN + H2O -> phosphate + riboflavin | cytoplasm | 3.1.3.2 | cluster_5813 or cluster_6101 | -
3,4-dihydroxy-2-butanone 4-phosphate synthase | D-ribulose 5-phosphate -> 2-hydroxy-3-oxobutyl phosphate + formate | cytoplasm | - | cluster_14391 | -
Acid phosphatase | FMN + H2O -> phosphate + riboflavin | extracellular | 3.1.3.2 | cluster_2853 or cluster_6515 | -

Genes: cluster_3762, cluster_9171, cluster_5298, cluster_14391, cluster_14509, cluster_15472, cluster_4645, cluster_7547, cluster_5813, cluster_6101, cluster_2853, cluster_6515